Organism: Beta vulgaris
Source: MapMan bin assignment (PLAZA 5.0)

Genes assigned to this bin (5):
EL10Ac5g10426, EL10Ac8g19768, EL10Ac7g15809, EL10Ac7g17524, EL10Ac6g14577

MapMan bin: Protein modification > ADP-ribosylation > protein ADP-ribosyltransferase (PARP)
Identifier: 18.5.1
Parent bin: Protein modification > ADP-ribosylation
